Hopanoid biosynthesis in Caballeronia temeraria

Class: Secondary metabolite biosynthesis. Proteins placed by automatic annotation (unreviewed entries).

Other members. Genes: AWB76_06662 (A0A158D9S5)
